Organism: Streptomyces thermolilacinus SPC6. Proteins placed by automatic annotation (unreviewed entries).

Sub-pathway: 2-amino-4-hydroxy-6-hydroxymethyl-7,8-dihydropteridine diphosphate from 7,8-dihydroneopterin triphosphate
Step 3 of 4: dihydroneopterin aldolase (EC 4.1.2.25). Genes: J116_011720 (A0A1D3DRX9)
  7,8-dihydroneopterin = 6-hydroxymethyl-7,8-dihydropterin + glycolaldehyde [RHEA:10540]
Step 4 of 4: 2-amino-4-hydroxy-6-hydroxymethyldihydropteridine diphosphokinase (EC 2.7.6.3). Genes: J116_011725 (A0A1D3DRV4)
  6-hydroxymethyl-7,8-dihydropterin + ATP = (7,8-dihydropterin-6-yl)methyl diphosphate + AMP + H(+) [RHEA:11412]

Not placed at a step:
Other members. Genes: J116_008760 (A0A1D3DQD9)

Pathway: tetrahydrofolate biosynthesis (cofactor biosynthesis) in Streptomyces thermolilacinus SPC6.
